chlorogenic acid biosynthesis I

Organism: Olea europaea var. sylvestris
Source: Oeuropaea_sylvestrisCyc enzyme list, placed on PMN pathways by enzyme name (computationally predicted pathway/genome database)

Steps:
1. L-quinate + (E)-4-coumaroyl-CoA => trans-5-O-(4-coumaroyl)-D-quinate + coenzyme A (EC 2.3.1.133; RXN-2601)
   no enzyme is linked to this step in the database
2. shikimate + (E)-4-coumaroyl-CoA => 4-coumaroylshikimate + coenzyme A (EC 2.3.1.133; 2.3.1.133-RXN)
   enzyme: shikimate O-hydroxycinnamoyltransferase, encoded by Oeu055832.1, Oeu016791.1, Oeu021868.1, Oeu032745.1, Oeu009809.1, Oeu017454.2, Oeu023298.1, Oeu045381.1, Oeu029598.1
3. 4-coumaroylshikimate + NADPH + dioxygen + H+ => 5-O-caffeoylshikimate + NADP+ + H2O (EC 1.14.13.36; RXN-2581)
   enzyme: p-coumaroyl ester 3'-hydroxylase, encoded by Oeu009519.1, Oeu045769.1, Oeu044807.1, Oeu046085.1, Oeu013060.1, Oeu058679.1, Oeu002124.1, Oeu015857.1
4. 5-O-caffeoylshikimate + coenzyme A => (E)-caffeoyl-CoA + shikimate (EC 2.3.1; RXN-2621)
   no enzyme is linked to this step in the database
5. H+ + trans-5-O-(4-coumaroyl)-D-quinate + dioxygen + NADPH => chlorogenate + H2O + NADP+ (EC 1.14.13.36; 1.14.13.36-RXN)
   enzyme: trans-5-O-(4-coumaroyl)-D-quinate,NADPH:oxygen oxidoreductase (3-hydroxylating), encoded by Oeu045769.1, Oeu044807.1, Oeu046085.1, Oeu013060.1, Oeu058679.1, Oeu002124.1, Oeu015857.1
   follows step 1
6. chlorogenate + coenzyme A <=> (E)-caffeoyl-CoA + L-quinate (EC 2.3.1; RXN-2622)
   no enzyme is linked to this step in the database
7. S-adenosyl-L-methionine + (E)-caffeoyl-CoA => H+ + feruloyl-CoA + S-adenosyl-L-homocysteine (EC 2.1.1.104; CAFFEOYL-COA-O-METHYLTRANSFERASE-RXN)
   enzyme: caffeoyl-CoA O-methyltransferase, encoded by Oeu062949.1, Oeu062950.1, Oeu018436.2, Oeu048537.1, Oeu001773.1, Oeu008697.1, Oeu044304.1
   follows step 4

Genes (24): Oeu055832.1, Oeu016791.1, Oeu021868.1, Oeu032745.1, Oeu009809.1, Oeu017454.2, Oeu023298.1, Oeu045381.1, Oeu029598.1, Oeu009519.1, Oeu045769.1, Oeu044807.1, Oeu046085.1, Oeu013060.1, Oeu058679.1, Oeu002124.1, Oeu015857.1, Oeu062949.1, Oeu062950.1, Oeu018436.2, Oeu048537.1, Oeu001773.1, Oeu008697.1, Oeu044304.1

Identifier: PWY-6039
Pathway class: Cinnamate Biosynthesis
Linked pathways: (E)-4-coumaroyl-CoA -> phenylpropanoid biosynthesis, initial reactions
Evidence in the reference record: computational

Summary (from the reference record of this pathway):
Chlorogenic acids (CGAs) are a group of soluble phenolic compounds that are produced by a variety of plants, including Coffea canephora (robusta coffee). CGAs include esters formed between certain hydroxycinnamic acids and quinate or its derivative shikimate. The most common CGA compound is 5-caffeoylquinate (5-CQA) [PMID 17333503]. Other main groups of CGAs identified in green coffee beans include other CQA isomers, as well as dicaffeoylquinic and feruloylquinic acid isomers [PMID 12861362]. CGAs fulfil various physiological roles in plants. For example, they are known to be involved in the protection of plants from abiotic stresses such as UV damage and in increased resistance to bacterial infections [PMID 15107863]. Biosynthesis of 5-CQA can be catalyzed by the cytochrome P450 enzyme, CYP98A36. However, that enzyme can only hydroxylate the chlorogenic acid precursor 4-coumaroyl quinate. Another enzyme, CYP98A35, is able to metabolize both 4-coumaroyl quinate and 4-coumaroylshikimate with the same efficiency. CGA biosynthesis and accumulation occurred mainly in the shoot tip and in the phloem of the vascular bundles. The biosynthetic activity of chlorogenic acids was clearly reduced in ripening and ripe seeds, especially in Coffea canephora [PMID 18069248]. An alternate pathway for CGA biosynthesis is described in chlorogenic acid biosynthesis II.
